Integrated stress response (ISR) signaling pathway - Alicyclobacillus sp. SO9
KEGG pathway alic04156
Organism: Alicyclobacillus sp. SO9 (Prokaryotes > Bacteria > Bacilli > Alicyclobacillus)
The steps and any description are KEGG's general ones. This genome's genes are matched to them by orthology.
Only part of this genome's gene assignments is listed here.
Class: Cellular Processes > Cell growth and death

Genes:
dnaK (GI364_15435): molecular chaperone DnaK [K04043]
groL (GI364_22480): chaperonin GroEL [K04077; EC 5.6.1.7]
htpG (GI364_06260): molecular chaperone HtpG [K04079]
